Pyridoxal 5'-phosphate salvage in Hipposideros armiger

Class: Cofactor metabolism. Proteins placed by automatic annotation (unreviewed entries).

Sub-pathway: pyridoxal 5'-phosphate from pyridoxal
Step 1 of 1: pyridoxal kinase (EC 2.7.1.35). Genes: PDXK (A0A8B7TCC4)
  pyridoxal + ATP = pyridoxal 5'-phosphate + ADP + H(+) [RHEA:10224]
  pyridoxamine + ATP = pyridoxamine 5'-phosphate + ADP + H(+) [RHEA:25104]
  pyridoxine + ATP = pyridoxine 5'-phosphate + ADP + H(+) [RHEA:25108]

Sub-pathway: pyridoxal 5'-phosphate from pyridoxine 5'-phosphate
Step 1 of 1: pyridoxal 5'-phosphate synthase (EC 1.4.3.5). Genes: PNPO (A0A8B7R2E8)
  pyridoxine 5'-phosphate + O2 = pyridoxal 5'-phosphate + H2O2 [RHEA:15149]
  pyridoxamine 5'-phosphate + O2 + H2O = pyridoxal 5'-phosphate + H2O2 + NH4(+) [RHEA:15817]
